Organism: Digitaria exilis
Source: MapMan bin assignment (PLAZA 5.0)

VTI-group component (4):
Dexi5A01G0017690, Dexi5A01G0024750, Dexi5B01G0018010, Dexi5B01G0024970

Membrin-group component (2):
Dexi9B01G0013800 Dexi9A01G0014810

GOS-group component (6):
Dexi1A01G0002560, Dexi1B01G0002510, Dexi2A01G0017560, Dexi2B01G0016550, Dexi6A01G0014700, Dexi6B01G0012990

NPSN-group component (7):
Dexi2B01G0033270 Dexi9B01G0033330 Dexi4A01G0023420 Dexi2A01G0034580 Dexi9A01G0034590 Dexi4B01G0022850 Dexi9B01G0033340

Sec20-group component (1):
DexiUA01G0015170

MapMan bin: Vesicle trafficking > post-Golgi trafficking > target membrane fusion > membrane fusion complexes > Qb-type SNARE components
Identifier: 22.3.5.1.2
Parent bin: Vesicle trafficking > post-Golgi trafficking > target membrane fusion > membrane fusion complexes
Child terms with annotated genes: Vesicle trafficking > post-Golgi trafficking > target membrane fusion > membrane fusion complexes > Qb-type SNARE components > VTI-group component (4); Vesicle trafficking > post-Golgi trafficking > target membrane fusion > membrane fusion complexes > Qb-type SNARE components > membrin-group component (2); Vesicle trafficking > post-Golgi trafficking > target membrane fusion > membrane fusion complexes > Qb-type SNARE components > GOS-group component (6); Vesicle trafficking > post-Golgi trafficking > target membrane fusion > membrane fusion complexes > Qb-type SNARE components > NPSN-group component (7); Vesicle trafficking > post-Golgi trafficking > target membrane fusion > membrane fusion complexes > Qb-type SNARE components > Sec20-group component (1)
